Organism: Aminipila terrae. Proteins placed by automatic annotation (unreviewed entries).

Sub-pathway: ppGpp from GTP
Step 1 of 2: GTP diphosphokinase (EC 2.7.6.5). Genes: Ami3637_16025 (A0A6P1MHZ1)
  GTP + ATP = guanosine 3'-diphosphate 5'-triphosphate + AMP [RHEA:22088]

Not placed at a step:
Other members. Genes: Ami3637_08135 (A0A6P1MMY6)

Pathway: ppGpp biosynthesis (purine metabolism) in Aminipila terrae.
